A KEGG organism pathway
Organism: Pectobacterium parvum (Prokaryotes > Bacteria > Enterobacteria > Pectobacterium)
Derived from the reference map by orthology, which does not show that the pathway is active here.

[Reactions]
* Anthraniloyl-CoA => 2-Methylquinolin-4-ol. Anthraniloyl-CoA + 2 Malonyl-CoA <=> 2-Methylquinolin-4-ol + 3 CO2 + 3 CoA (R12049, EC 2.3.1.-). Catalysed by acyl carrier protein: LOZ86_08200, acpP (LOZ86_09070), LOZ86_18855.
* Phosphoenolpyruvate <=> 3-Phosphonopyruvate (R00661, EC 5.4.2.9). Catalysed by phosphoenolpyruvate phosphomutase: aepX (LOZ86_04705).

Name of this pathway: Biosynthesis of various antibiotics - Pectobacterium parvum
KEGG pathway ppav00998
Class: Metabolism > Biosynthesis of other secondary metabolites
